AMP biosynthesis via de novo pathway in Thamnidium elegans

Class: Purine metabolism. Proteins placed by automatic annotation (unreviewed entries).

Sub-pathway: AMP from IMP
Step 1 of 2: adenylosuccinate synthase (EC 6.3.4.4). Genes: INT48_007338 (A0A8H7SU42)
  IMP + L-aspartate + GTP = N(6)-(1,2-dicarboxyethyl)-AMP + GDP + phosphate + 2 H(+) [RHEA:15753]
Step 2 of 2: adenylosuccinate lyase (EC 4.3.2.2). Genes: INT48_009867 (A0A8H7SJQ9)
  N(6)-(1,2-dicarboxyethyl)-AMP = fumarate + AMP [RHEA:16853]
  (2S)-2-[5-amino-1-(5-phospho-beta-D-ribosyl)imidazole-4-carboxamido]succinate = 5-amino-1-(5-phospho-beta-D-ribosyl)imidazole-4-carboxamide + fumarate [RHEA:23920]
